MapMan bin: Photosynthesis > photophosphorylation > photosystem II > photosynthetic acclimation > non-photochemical quenching (NPQ)
Species: Sorghum bicolor
Database: MapMan bin assignment (PLAZA 5.0)
Identifier: 1.1.1.5.3
Parent bin: Photosynthesis > photophosphorylation > photosystem II > photosynthetic acclimation
Child terms with annotated genes: Photosynthesis > photophosphorylation > photosystem II > photosynthetic acclimation > non-photochemical quenching (NPQ) > qE/qZ-type quenching (6); Photosynthesis > photophosphorylation > photosystem II > photosynthetic acclimation > non-photochemical quenching (NPQ) > qH-type antenna quenching (3)

Photosynthesis > photophosphorylation > photosystem II > photosynthetic acclimation > non-photochemical quenching (NPQ) > qE/qZ-type quenching (6):
LOC8070802, LOC8062389, LOC8059505, LOC8054130, LOC110436123, LOC8078021

Photosynthesis > photophosphorylation > photosystem II > photosynthetic acclimation > non-photochemical quenching (NPQ) > qH-type antenna quenching (3):
- LOC8082640 (sanguinarine reductase)
- LOC110436533 (chloroplastic lipocalin)
- LOC8081067 (NHL repeat-containing protein 2)
